Siroheme biosynthesis in Acinetobacter rongchengensis

Class: Porphyrin-containing compound metabolism. Proteins placed by automatic annotation (unreviewed entries).

Sub-pathway: precorrin-2 from uroporphyrinogen III
Step 1 of 1: uroporphyrinogen-III C-methyltransferase (EC 2.1.1.107); sirohydrochlorin ferrochelatase (EC 4.99.1.4); precorrin-2 dehydrogenase (EC 1.3.1.76). Genes: cobA (D7V20_05800, A0A3A8EW36)
  uroporphyrinogen III + 2 S-adenosyl-L-methionine = precorrin-2 + 2 S-adenosyl-L-homocysteine + H(+) [RHEA:32459]
  siroheme + 2 H(+) = sirohydrochlorin + Fe(2+) [RHEA:24360]
  precorrin-2 + NAD(+) = sirohydrochlorin + NADH + 2 H(+) [RHEA:15613]
